D-tagatose 6-phosphate degradation in Pantoea coffeiphila

Class: Carbohydrate metabolism. Proteins placed by automatic annotation (unreviewed entries).

Other members. Genes: CQW29_10625 (A0A2S9ICD7), CQW29_00315 (A0A2S9IH44), CQW29_00290 (A0A2S9IH52)
